Organism: Paenacidovorax monticola. Proteins placed by automatic annotation (unreviewed entries).

Sub-pathway: L-cysteine from L-serine
Step 2 of 2: cysteine synthase (EC 2.5.1.47). Genes: cysK (H9L24_12310, A0A7H0HBI8)
  O-acetyl-L-serine + hydrogen sulfide = L-cysteine + acetate [RHEA:14829]

Pathway: L-cysteine biosynthesis (amino-acid biosynthesis) in Paenacidovorax monticola.
